Aminobenzoate degradation in unclassified Porphyromonas (metagenomic species pangenome msp_1600)
Subsystem of Gut microbiome atlas model msp_1600, a genome-scale metabolic model of unclassified Porphyromonas (metagenomic species pangenome msp_1600). It holds 3 reactions.
The model file names no subsystems; reactions are grouped by the subsystem or pathway that their identifiers have in BiGG, VMH, KEGG or MetaCyc, so a group may be only a fragment of its pathway.

1. 4-Nitrophenyl phosphate phosphohydrolase, EC 3.1.3.1, 3.1.3.2, 3.1.3.41
   H2O + 4-Nitrophenyl phosphate → Phosphate + H+ + PNP  (cytosol)

2. NADPH:p-benzoquinone oxidoreductase, EC 1.6.5.6, 1.6.5.2
   NADPH + H+ + Chinone → NADP + Quinol  (cytosol)

3. 3-hydroxy-5-oxohexanoyl-CoA:acetate CoA-transferase, EC 2.8.3.8
   Acetyl-CoA + 3-Hydroxy-5-oxohexanoate ⇌ Acetate + 3-Hydroxy-5-oxohexanoyl-CoA  (cytosol)